A KEGG organism pathway
Organism: Actinokineospora sp. UTMC 2448 (Prokaryotes > Bacteria > Actinomycetota > Actinokineospora)
Projected from a reference pathway through KEGG orthologs, so not all of it need apply to this organism.

Reactions:
* UDP-glucose => UDP-glucuronate. UDP-glucose + H2O + 2 NAD+ <=> UDP-glucuronate + 2 NADH + 2 H+ (R00286, EC 1.1.1.22). Catalysed by UDPglucose 6-dehydrogenase: tuaD (Actkin_06151).
* L-Ribulose 5-phosphate <=> D-Xylulose 5-phosphate (R05850, EC 5.1.3.4). Catalysed by L-ribulose-5-phosphate 4-epimerase: ulaF (Actkin_02870).
* D-Glucuronolactone <=> D-Glucarate. D-Glucuronolactone + NAD+ + 2 H2O <=> D-Glucarate + NADH + H+ (R02957, EC 1.2.1.3). Catalysed by aldehyde dehydrogenase (NAD+): ald_1 (Actkin_01322), betB_1 (Actkin_03782), aldA_2 (Actkin_05688).
* 5-Dehydro-4-deoxy-D-glucarate <=> 2,5-Dioxopentanoate. 5-Dehydro-4-deoxy-D-glucarate <=> 2,5-Dioxopentanoate + H2O + CO2 (R02279, EC 4.2.1.41). Catalysed by 5-dehydro-4-deoxyglucarate dehydratase: dapA_1 (Actkin_02662).
* 2,5-Dioxopentanoate <=> 2-Oxoglutarate. 2,5-Dioxopentanoate + NADP+ + H2O <=> 2-Oxoglutarate + NADPH + H+ (R00264, EC 1.2.1.3). Catalysed by aldehyde dehydrogenase (NAD+): ald_1, betB_1, aldA_2.

Name of this pathway: Ascorbate and aldarate metabolism - Actinokineospora sp. UTMC 2448
KEGG pathway actu00053
Class: Metabolism > Carbohydrate metabolism
